L-lysine degradation via saccharopine pathway in Shewanella benthica KT99

Class: Amino-acid degradation. Proteins placed by automatic annotation (unreviewed entries).

Sub-pathway: glutaryl-CoA from L-lysine
Step 6 of 6: dihydrolipoyllysine-residue succinyltransferase (EC 2.3.1.61). Genes: KT99_10538 (A9DI76)
  N(6)-[(R)-dihydrolipoyl]-L-lysyl-[protein] + succinyl-CoA = N(6)-[(R)-S(8)-succinyldihydrolipoyl]-L-lysyl-[protein] + CoA [RHEA:15213]
